L-isoleucine biosynthesis in Slackia exigua ATCC 700122

Class: Amino-acid biosynthesis. Proteins placed by automatic annotation (unreviewed entries).

Sub-pathway: L-isoleucine from 2-oxobutanoate
Step 1 of 4: acetolactate synthase (EC 2.2.1.6). Genes: ilvB (HMPREF0762_00952, D0WGJ8), ilvN (HMPREF0762_00953, D0WGJ9)
  2 pyruvate + H(+) = (2S)-2-acetolactate + CO2 [RHEA:25249]
Step 3 of 4: dihydroxy-acid dehydratase (EC 4.2.1.9). Genes: ilvD (HMPREF0762_00951, D0WGJ7)
  (2R)-2,3-dihydroxy-3-methylbutanoate = 3-methyl-2-oxobutanoate + H2O [RHEA:24809]
  (2R,3R)-2,3-dihydroxy-3-methylpentanoate = (S)-3-methyl-2-oxopentanoate + H2O [RHEA:27694]
Step 4 of 4: branched-chain-amino-acid transaminase (EC 2.6.1.42). Genes: ilvE (HMPREF0762_00317, D0WET5)
  L-isoleucine + 2-oxoglutarate = (S)-3-methyl-2-oxopentanoate + L-glutamate [RHEA:24801]
  L-leucine + 2-oxoglutarate = 4-methyl-2-oxopentanoate + L-glutamate [RHEA:18321]
  L-valine + 2-oxoglutarate = 3-methyl-2-oxobutanoate + L-glutamate [RHEA:24813]
